guanosine nucleotides degradation III

Organism: Listeria monocytogenes 10403S
Source: 10403s_RastCyc 1.0.2.1
This pathway was predicted computationally in this organism.

Identifier: PWY-6608
Pathway class: Guanosine Nucleotides Degradation
Evidence: computational

Reaction steps:
1. GMP + H2O => guanosine + phosphate (EC 3.1.3.5; RXN-7609)
   enzyme: 5'-nucleotidase (EC 3.1.3.5), encoded by LMRG_02379
2. guanosine + phosphate => α-D-ribose-1-phosphate + guanine (EC 2.4.2.1; RXN0-5199)
   enzyme: Purine nucleoside phosphorylase (EC 2.4.2.1), encoded by LMRG_01100, LMRG_01003
3. H2O + guanine => ammonia + xanthine (EC 3.5.4.3; GUANINE-DEAMINASE-RXN)
   no enzyme is linked to this step in the database
4. xanthine + NAD+ + H2O <=> urate + NADH + H+ (EC 1.17.1.4; RXN0-901)
   no enzyme is linked to this step in the database

Genes (3): LMRG_02379, LMRG_01100, LMRG_01003
